L-Nδ-acetylornithine biosynthesis

Organism: Zea mays Ky21
Source: MaizeGDB_E2P2_Ky21 E2P2 pathway table (computationally predicted pathway/genome database)

Steps:
1. L-glutamate + ATP => γ-L-glutamyl 5-phosphate + ADP (EC 2.7.2.11; GLUTKIN-RXN)
   enzyme: glutamate 5-kinase, encoded by Zm00031ab142800, Zm00031ab190880, Zm00031ab300790, Zm00031ab361540, Zm00031ab382220
2. γ-L-glutamyl 5-phosphate + NADPH + H+ => L-glutamate 5-semialdehyde + phosphate + NADP+ (EC 1.2.1.41; GLUTSEMIALDEHYDROG-RXN)
   enzyme: glutamate-5-semialdehyde dehydrogenase, encoded by Zm00031ab142800, Zm00031ab190880, Zm00031ab300790, Zm00031ab361540, Zm00031ab382220
3. an electron-transfer quinone + L-proline [in] => an electron-transfer quinol + H+ [in] + (S)-1-pyrroline-5-carboxylate [in] (EC 1.5.5.2; RXN-14903; location: inner membrane (sensu Gram-negative Bacteria))
   enzyme: proline dehydrogenase, encoded by Zm00031ab023570, Zm00031ab119470, Zm00031ab407210
4. H+ + H2O + (S)-1-pyrroline-5-carboxylate <=> L-glutamate 5-semialdehyde (SPONTPRO-RXN; spontaneous)
5. L-glutamate + L-glutamate 5-semialdehyde => L-ornithine + 2-oxoglutarate (EC 2.6.1.13; ORNITHINE-GLU-AMINOTRANSFERASE-RXN)
   enzyme: ornithine aminotransferase, encoded by Zm00031ab052560, Zm00031ab391340
   follows step 2
6. H2O + L-arginine => urea + L-ornithine (EC 3.5.3.1; ARGINASE-RXN)
   enzyme: arginase, encoded by Zm00031ab436330
7. L-ornithine => L-Nδ-acetylornithine (EC 2.3.1; RXN-12667)
   enzyme: enzyme, encoded by Zm00031ab063090, Zm00031ab221640, Zm00031ab429740
   follows step 5

Genes (14): Zm00031ab142800, Zm00031ab190880, Zm00031ab300790, Zm00031ab361540, Zm00031ab382220, Zm00031ab023570, Zm00031ab119470, Zm00031ab407210, Zm00031ab052560, Zm00031ab391340, Zm00031ab436330, Zm00031ab063090, Zm00031ab221640, Zm00031ab429740

Identifier: PWY-6922
Synonyms: L-N5-acetylornithine biosynthesis; Nδ-acetyl-L-ornithine biosynthesis; L-N-delta-acetylornithine biosynthesis; L-N-delta-acetylornithine biosynthesis; Nδ-acetyl-L-ornithine biosynthesis; L-N5-acetylornithine biosynthesis
Pathway class: L-Ornithine Biosynthesis
Evidence in the reference record: experimental
References: PMID 21917546

Summary (from the reference record of this pathway):
General Background Plants produce a number of non-standard amino acids that are not incorporated into proteins, including L-Nδ-acetylornithine [PMID 11354600, 12720365, 21917546]. Although some of these amino acids participate in primary metabolism, others may play a role in plant defense by directly causing harm to the attacking pathogen or herbivore or by making nitrogen less available to it (see refs in [PMID 21917546]). Elevated levels of L-Nδ-acetylornithine are produced in response to attack by several different insects, as well as the volatile phytohormone methyl jasmonate (MeJA) in Arabidopsis, and this compound can be detected in phloem exudates. L-Nδ-acetylornithine appears to act as a defense compound against phloem-feeding herbivores in Arabidopsis thaliana col where its effects may be both direct and indirect [PMID 21917546]. L-Nδ-acetylornithine has been detected in a number of different plants, including 25 ecotypes of Arabidopsis thaliana col. Within its larger taxonomic family, the Brassicaceae, this compound was also detected in Arabidopsis shokei, Arabidopsis suecica, Capsella rubella and Boechera stricta but it was not found in at least nine other related species that were tested including Brassica oleracea, Camelina sativa, and Thellungiella salsuginea [PMID 21917546]. However, L-Nδ-acetylornithine has been reported to exist in a number of other non-Brassicaceae plant species including Corydalis ochotensis, Asplenium nidus, Bistorta bistortoides and in the seeds of legumes such as Medicago truncatula, but its presence in other species, including several grasses, remains controversial [PMID 11809451, 21917546]. Outside of plants, L-Nδ-acetylornithine has been detected in mushrooms and in sea cucumber, but it is unclear how this non-standard amino acid is produced in these organisms. About This Pathway L-Nδ-acetylornithine can be produced from at least three different amino acids, namely, proline, arginine, and glutamate, based on radiotracer studies. It is likely that these are first transformed into the non-standard amino acid L-ornithine before they are acetylated by NATA1 [PMID 21917546]. Up-regulation of the flux through this pathway in Arabidopsis thaliana col appears to be regulated, at least in part, through changes in NATA1 transcript levels since stimuli such as MeJA and insect herbivory appear to cause increased levels of NATA1 expression followed by increased levels of L-Nδ-acetylornithine. There is evidence that L-Nδ-acetylornithine must also be broken down in Arabidopsis, but the catabolic pathway has not been uncovered to date [PMID 21917546].
